Predicted complex ND3-TBL1Y-TRIT1-TRMT5
Organism: Homo sapiens
Complex Portal accession: CPX-14896

Components:
ND3 (NADH-ubiquinone oxidoreductase chain 3, UniProt P03897)
TRMT5 (tRNA (guanine(37)-N(1))-methyltransferase, UniProt Q32P41)
TBL1Y (F-box-like/WD repeat-containing protein TBL1Y, UniProt Q9BQ87)
TRIT1 (tRNA dimethylallyltransferase, UniProt Q9H3H1)

hu.MAP: huMAP3_14743.1
Evidence: machine learning method evidence used in automatic assertion (ECO:0008004)